Pathway: Arginine biosynthesis - Pseudomonas siliginis
KEGG pathway psii00220
Organism: Pseudomonas siliginis (Prokaryotes > Bacteria > other Gammaproteobacteria > Pseudomonas)
Projected from a reference pathway through KEGG orthologs, so not all of it need apply to this organism.
Class: Metabolism > Amino acid metabolism

Ornithine biosynthesis, glutamate => ornithine (module M00028, complete in this genome)
Step 1: L-Glutamate => N-Acetyl-L-glutamate. Acetyl-CoA + L-Glutamate <=> CoA + N-Acetyl-L-glutamate (R00259, EC 2.3.1.1). Catalysed by glutamate N-acetyltransferase / amino-acid N-acetyltransferase: argJ (NF676_21025); amino-acid N-acetyltransferase: argA (NF676_25960).
Step 2: N-Acetyl-L-glutamate => N-Acetyl-L-glutamate 5-phosphate. ATP + N-Acetyl-L-glutamate <=> ADP + N-Acetyl-L-glutamate 5-phosphate (R02649, EC 2.7.2.8). Catalysed by acetylglutamate kinase: argB (NF676_26685).
Step 3: N-Acetyl-L-glutamate 5-phosphate => N-Acetyl-L-glutamate 5-semialdehyde. N-Acetyl-L-glutamate 5-semialdehyde + Orthophosphate + NADP+ <=> N-Acetyl-L-glutamate 5-phosphate + NADPH + H+ (R03443, EC 1.2.1.38). Catalysed by N-acetyl-gamma-glutamyl-phosphate reductase: argC (NF676_24450).
Step 4: N-Acetyl-L-glutamate 5-semialdehyde => N-Acetylornithine. N-Acetylornithine + 2-Oxoglutarate <=> N-Acetyl-L-glutamate 5-semialdehyde + L-Glutamate (R02283, EC 2.6.1.11). Catalysed by acetylornithine/N-succinyldiaminopimelate aminotransferase: NF676_22105, NF676_24760.
Step 5: N-Acetylornithine => L-Ornithine. N-Acetylornithine + H2O <=> Acetate + L-Ornithine (R00669, EC 3.5.1.16). Catalysed by acetylornithine deacetylase: argE (NF676_25965). Alternatively: N-Acetylornithine + L-Glutamate <=> L-Ornithine + N-Acetyl-L-glutamate (R02282, EC 2.3.1.35). Catalysed by glutamate N-acetyltransferase / amino-acid N-acetyltransferase: argJ.

Arginine biosynthesis, ornithine => arginine (module M00844, complete in this genome)
Step 1: Carbamoyl phosphate + L-Ornithine => L-Citrulline. Carbamoyl phosphate + L-Ornithine <=> Orthophosphate + L-Citrulline (R01398, EC 2.1.3.3). Catalysed by ornithine carbamoyltransferase: NF676_20825, argF (NF676_21500).
Step 2: L-Citrulline + L-Aspartate => N-(L-Arginino)succinate. ATP + L-Citrulline + L-Aspartate <=> AMP + Diphosphate + N-(L-Arginino)succinate (R01954, EC 6.3.4.5). Catalysed by argininosuccinate synthase: NF676_21450.
Step 3: N-(L-Arginino)succinate => L-Arginine + Fumarate. N-(L-Arginino)succinate <=> Fumarate + L-Arginine (R01086, EC 4.3.2.1). Catalysed by argininosuccinate lyase: argH (NF676_26270).

Ornithine-ammonia cycle (module M00978, partly present)
Step 1: Ammonia => L-Glutamine. ATP + L-Glutamate + Ammonia <=> ADP + Orthophosphate + L-Glutamine (R00253, EC 6.3.1.2). Catalysed by glutamine synthetase: NF676_13995, NF676_16280, NF676_16330, NF676_20270, NF676_10775, NF676_25895, NF676_25905, glnA (NF676_02420).
Step 2: L-Glutamine => Carbamoyl phosphate. 2 ATP + L-Glutamine + HCO3- + H2O <=> 2 ADP + Orthophosphate + L-Glutamate + Carbamoyl phosphate (R00575, EC 6.3.5.5). Catalysed by carbamoyl-phosphate synthase large subunit: carB (NF676_04430); carbamoyl-phosphate synthase small subunit: carA (NF676_04425).
Step 3: Carbamoyl phosphate => L-Citrulline. Reaction R01398 (NF676_20825, argF), as in step 1 of module M00844.
Step 4: L-Citrulline => N-(L-Arginino)succinate. Reaction R01954 (NF676_21450), as in step 2 of module M00844.
Step 5: N-(L-Arginino)succinate => L-Arginine. Reaction R01086 (argH), as in step 3 of module M00844.
Step 6: L-Arginine => CO2 + Ammonia. Reaction R13308. No gene is listed for this step.

Further reactions
N-Acetyl-L-citrulline => L-Citrulline. N-Acetyl-L-citrulline + H2O <=> Acetate + L-Citrulline (R09107, EC 3.5.1.16). Catalysed by acetylornithine deacetylase: argE.
L-Glutamate <=> Ammonia. L-Glutamate + NAD+ + H2O <=> 2-Oxoglutarate + Ammonia + NADH + H+ (R00243, EC 1.4.1.2). Catalysed by glutamate dehydrogenase: NF676_15280.
Ammonia <=> Carbamoyl phosphate. ATP + Ammonia + HCO3- <=> ADP + Carbamoyl phosphate + H2O (R00150, EC 2.7.2.2). Catalysed by carbamate kinase: arcC (NF676_20830).
L-Glutamate <=> Ammonia. L-Glutamate + NADP+ + H2O <=> 2-Oxoglutarate + Ammonia + NADPH + H+ (R00248, EC 1.4.1.4). Catalysed by glutamate dehydrogenase (NADP+): gdhA (NF676_23315).
L-Arginine <=> L-Citrulline. L-Arginine + H2O <=> L-Citrulline + Ammonia (R00552, EC 3.5.3.6). Catalysed by arginine deiminase: arcA (NF676_20820).
L-Glutamine => Ammonia. L-Glutamine + H2O <=> L-Glutamate + Ammonia (R00256, EC 3.5.1.2, 3.5.1.38, 6.3.5.5). Catalysed by glutaminase: glsB (NF676_15985); carbamoyl-phosphate synthase large subunit: carB; carbamoyl-phosphate synthase small subunit: carA; glutamin-(asparagin-)ase: NF676_10295.
Urea <=> Urea-1-carboxylate. ATP + Urea + HCO3- <=> ADP + Orthophosphate + Urea-1-carboxylate (R00774, EC 6.3.4.6). Catalysed by urea/guanidine carboxylase: uca (NF676_07090).
Urea-1-carboxylate => CO2. Urea-1-carboxylate + H2O <=> 2 CO2 + 2 Ammonia (R00005, EC 3.5.1.54). Catalysed by allophanate hydrolase: atzF (NF676_07085).
Urea => Ammonia + HCO3-. Urea + 2 H2O <=> HCO3- + 2 Ammonia (R13420, EC 3.5.1.5). Catalysed by urease subunit alpha: ureC (NF676_03585); urease subunit beta: NF676_03590; urease subunit gamma: ureA (NF676_03605).
2-Oxoglutarate => L-Glutamate. L-Alanine + 2-Oxoglutarate <=> Pyruvate + L-Glutamate (R00258, EC 2.6.1.2). Catalysed by alanine-synthesizing transaminase: NF676_18950.
2-Oxoglutarate => L-Glutamate. L-Aspartate + 2-Oxoglutarate <=> Oxaloacetate + L-Glutamate (R00355, EC 2.6.1.1). Catalysed by aspartate aminotransferase: NF676_07865.

Compounds on the reference map, across all species
CO2; Ammonia; L-Glutamate; 2-Oxoglutarate; L-Aspartate; L-Arginine; L-Glutamine; L-Ornithine; Urea; Fumarate; Carbamoyl phosphate; L-Citrulline; N-Acetylornithine; N-Acetyl-L-glutamate; Urea-1-carboxylate; N-Acetyl-L-glutamate 5-semialdehyde; N-(L-Arginino)succinate; N-Acetyl-L-glutamate 5-phosphate; N-Acetyl-L-citrulline; LysW-L-glutamate; LysW-L-glutamyl 5-phosphate; LysW-L-glutamate 5-semialdehyde; LysW-L-ornithine

Modules complete in this genome
Ornithine biosynthesis, glutamate => ornithine (M00028)
Arginine biosynthesis, ornithine => arginine (M00844)

Related pathways
Citrate cycle (TCA cycle); Pyrimidine metabolism; Alanine, aspartate and glutamate metabolism; Arginine and proline metabolism; D-Amino acid metabolism; Nitrogen metabolism
